A KEGG organism pathway
Organism: Xylophilus rhododendri (Prokaryotes > Bacteria > Betaproteobacteria > Xylophilus)
The steps and any description are KEGG's general ones. This genome's genes are matched to them by orthology.

Reaction sequence 1:
(1) Pimeloyl-[acyl-carrier protein] => 8-Amino-7-oxononanoate. Pimeloyl-[acyl-carrier protein] + L-Alanine <=> 8-Amino-7-oxononanoate + Acyl-carrier protein + CO2 (R10124, EC 2.3.1.47). Catalysed by 8-amino-7-oxononanoate synthase: bioF (GT347_00060).
(2) New starting compound: Pimeloyl-CoA => 8-Amino-7-oxononanoate. Pimeloyl-CoA + L-Alanine <=> 8-Amino-7-oxononanoate + CoA + CO2 (R03210, EC 2.3.1.47). Catalysed by 8-amino-7-oxononanoate synthase: bioF.
(3) 8-Amino-7-oxononanoate => 7,8-Diaminononanoate. S-Adenosyl-L-methionine + 8-Amino-7-oxononanoate <=> S-Adenosyl-4-methylthio-2-oxobutanoate + 7,8-Diaminononanoate (R03231, EC 2.6.1.62). Catalysed by adenosylmethionine---8-amino-7-oxononanoate aminotransferase: GT347_00065.
(4) 7,8-Diaminononanoate => Dethiobiotin. ATP + 7,8-Diaminononanoate + CO2 <=> ADP + Orthophosphate + Dethiobiotin (R03182, EC 6.3.3.3). Catalysed by dethiobiotin synthetase: bioD (GT347_00055).
(5) Dethiobiotin => Biotin. Dethiobiotin + Sulfur donor + 2 S-Adenosyl-L-methionine + 2 e- + 2 H+ <=> Biotin + 2 L-Methionine + 2 5'-Deoxyadenosine (R01078, EC 2.8.1.6). Catalysed by biotin synthase: bioB (GT347_00050).

Reaction sequence 2 (genes listed for only part of it):
(1) Malonyl-[acyl-carrier protein] => Malonyl-[acp] methyl ester. S-Adenosyl-L-methionine + Malonyl-[acyl-carrier protein] <=> S-Adenosyl-L-homocysteine + Malonyl-[acp] methyl ester (R09543, EC 2.1.1.197). Catalysed by malonyl-CoA O-methyltransferase: GT347_16295.
(2) Malonyl-[acp] methyl ester => 3-Ketoglutaryl-[acp] methyl ester. Malonyl-[acp] methyl ester + Malonyl-[acyl-carrier protein] <=> 3-Ketoglutaryl-[acp] methyl ester + CO2 + Acyl-carrier protein (R10115, EC 2.3.1.179). Catalysed by 3-oxoacyl-[acyl-carrier-protein] synthase II: fabF (GT347_08565).
(3) 3-Ketoglutaryl-[acp] methyl ester => 3-Hydroxyglutaryl-[acp] methyl ester. 3-Ketoglutaryl-[acp] methyl ester + NADPH + H+ <=> 3-Hydroxyglutaryl-[acp] methyl ester + NADP+ (R10116, EC 1.1.1.100). Catalysed by 3-oxoacyl-[acyl-carrier protein] reductase: GT347_07100, GT347_08290, fabG (GT347_08575), GT347_08785, GT347_12370, GT347_17025, GT347_19855, GT347_22015, GT347_26815, GT347_26980.
(4) 3-Hydroxyglutaryl-[acp] methyl ester => Enoylglutaryl-[acp] methyl ester. 3-Hydroxyglutaryl-[acp] methyl ester <=> Enoylglutaryl-[acp] methyl ester + H2O (R10117, EC 4.2.1.59). Catalysed by 3-hydroxyacyl-[acyl-carrier-protein] dehydratase: fabZ (GT347_02605).
(5) Enoylglutaryl-[acp] methyl ester => Glutaryl-[acp] methyl ester. Enoylglutaryl-[acp] methyl ester + NADPH + H+ <=> Glutaryl-[acp] methyl ester + NADP+ (R10118, EC 1.3.1.10). Catalysed by enoyl-[acyl-carrier protein] reductase I: fabI (GT347_01725).
(6) Glutaryl-[acp] methyl ester => 3-Ketopimeloyl-[acp] methyl ester. Glutaryl-[acp] methyl ester + Malonyl-[acyl-carrier protein] <=> 3-Ketopimeloyl-[acp] methyl ester + CO2 + Acyl-carrier protein (R10119, EC 2.3.1.179). Catalysed by 3-oxoacyl-[acyl-carrier-protein] synthase II: fabF.
(7) 3-Ketopimeloyl-[acp] methyl ester => 3-Hydroxypimeloyl-[acp] methyl ester. 3-Ketopimeloyl-[acp] methyl ester + NADPH + H+ <=> 3-Hydroxypimeloyl-[acp] methyl ester + NADP+ (R10120, EC 1.1.1.100). Catalysed by 3-oxoacyl-[acyl-carrier protein] reductase: GT347_07100, GT347_08290, fabG, GT347_08785, GT347_12370, GT347_17025, GT347_19855, GT347_22015, GT347_26815, GT347_26980.
(8) 3-Hydroxypimeloyl-[acp] methyl ester => Enoylpimeloyl-[acp] methyl ester. 3-Hydroxypimeloyl-[acp] methyl ester <=> Enoylpimeloyl-[acp] methyl ester + H2O (R10121, EC 4.2.1.59). Catalysed by 3-hydroxyacyl-[acyl-carrier-protein] dehydratase: fabZ.
(9) Enoylpimeloyl-[acp] methyl ester => Pimeloyl-[acyl-carrier protein] methyl ester. Enoylpimeloyl-[acp] methyl ester + NADPH + H+ <=> Pimeloyl-[acyl-carrier protein] methyl ester + NADP+ (R10122, EC 1.3.1.10). Catalysed by enoyl-[acyl-carrier protein] reductase I: fabI.
(10) Pimeloyl-[acyl-carrier protein] methyl ester => Pimeloyl-[acyl-carrier protein]. Reaction R09725. No gene is listed for this step.

Further reactions:
* 8-Amino-7-(carboxyamino)nonanoate => Dethiobiotin. 8-Amino-7-(carboxyamino)nonanoate + ATP <=> Dethiobiotin + ADP + Orthophosphate (R12934, EC 6.3.3.3). Catalysed by dethiobiotin synthetase: bioD.
* Biotin => Biotinyl-5'-AMP. ATP + Biotin <=> Diphosphate + Biotinyl-5'-AMP (R01074, EC 6.3.4.15). Catalysed by BirA family transcriptional regulator, biotin operon repressor / biotin---[acetyl-CoA-carboxylase] ligase: GT347_13660.
* Biotinyl-5'-AMP => Holo-[carboxylase]. Biotinyl-5'-AMP + Apo-[carboxylase] <=> AMP + Holo-[carboxylase] (R05145, EC 6.3.4.15). Catalysed by BirA family transcriptional regulator, biotin operon repressor / biotin---[acetyl-CoA-carboxylase] ligase: GT347_13660.
* Biotin sulfoxide => Biotin. Biotin sulfoxide + NADPH + H+ <=> Biotin + NADP+ + H2O (R10127, EC 1.-.-.-). Catalysed by biotin/methionine sulfoxide reductase: GT347_03545, GT347_10420.

Name of this pathway: Biotin metabolism - Xylophilus rhododendri
KEGG pathway xyk00780
Class: Metabolism > Metabolism of cofactors and vitamins

Modules complete in this genome:
* Biotin biosynthesis, pimeloyl-ACP/CoA => biotin (M00123)
